A pathway in Pan troglodytes.

How the pathway is wired:
- Angiotensinogen => Angiotensin I (catalysed by CTSD, REN)
- Angiotensinogen => human angiotensin II (catalysed by CTSG)
- Angiotensin I => human angiotensin II (catalysed by CMA1, CTSG, ACE)

Members (5): CMA1, CTSG, ACE, CTSD, REN

Compounds: Angiotensinogen, human angiotensin II, Angiotensin I

This is the pathway: Conversion of angiotensinogen to angiotensin II
Pan troglodytes pathway, WikiPathways WP4818
This pathway was inferred from Homo sapiens pathway WP4818.gpml (WP4818_r141125) with a 83.0% conversion rate.
Classified as: angiotensin II signaling pathway; classic metabolic pathway

This pathway depicts the conversion of Angiotensinogen to Angiotensin II by enzymes of the Renin-Angiotensin-System (RAS) and Nonrenin-Angiotensin-System (NRAS). 
The NRAS pathway includes both direct and indirect conversion.

Diagram labels: RAS pathway; NRAS pathway
References:
- Karlsson C et al. (1998) Human adipose tissue expresses angiotensinogen and enzymes required for its conversion to angiotensin II. J Clin Endocrinol Metab. PMID 9814470